Dimethylallyl diphosphate biosynthesis in Neomoorella humiferrea

Class: Isoprenoid biosynthesis. Proteins placed by automatic annotation (unreviewed entries).

Sub-pathway: dimethylallyl diphosphate from (2E)-4-hydroxy-3-methylbutenyl diphosphate
Step 1 of 1: 4-hydroxy-3-methylbut-2-enyl diphosphate reductase (EC 1.17.7.4). Genes: ispH (MOHU_06660, A0A2T0AVK2)
  dimethylallyl diphosphate + 2 oxidized [2Fe-2S]-[ferredoxin] + H2O = (2E)-4-hydroxy-3-methylbut-2-enyl diphosphate + 2 reduced [2Fe-2S]-[ferredoxin] + 2 H(+) [RHEA:24825]
  isopentenyl diphosphate + 2 oxidized [2Fe-2S]-[ferredoxin] + H2O = (2E)-4-hydroxy-3-methylbut-2-enyl diphosphate + 2 reduced [2Fe-2S]-[ferredoxin] + 2 H(+) [RHEA:24488]
